Tetrahydrofolate biosynthesis in Leptospira sarikeiensis

Class: Cofactor biosynthesis. Proteins placed by automatic annotation (unreviewed entries).

Sub-pathway: 7,8-dihydrofolate from 2-amino-4-hydroxy-6-hydroxymethyl-7,8-dihydropteridine diphosphate and 4-aminobenzoate
Step 1 of 2: dihydropteroate synthase (EC 2.5.1.15). Genes: folP (EHQ64_14725, A0A4R9K683)
  (7,8-dihydropterin-6-yl)methyl diphosphate + 4-aminobenzoate = 7,8-dihydropteroate + diphosphate [RHEA:19949]

Not placed at a step:
Other members. Genes: folK (EHQ64_13425, A0A4R9K3Z4)
